Organism: Lotus japonicus
Source: MapMan bin assignment (PLAZA 5.0)

Genes assigned to this bin (1):
- Lj1g0007451

MapMan bin: Polyamine metabolism > putrescine biosynthesis > cytosolic pathway > ornithine decarboxylase
Identifier: 8.1.2.1
Parent bin: Polyamine metabolism > putrescine biosynthesis > cytosolic pathway
